7-cyano-7-deazaguanine biosynthesis in Capnocytophaga leadbetteri

Class: Purine metabolism. Proteins placed by automatic annotation (unreviewed entries).

Member: 6-carboxytetrahydropterin synthase (EC 4.1.2.50). Genes: pgmB (CGC53_06045, A0A250FD23)
  7,8-dihydroneopterin 3'-triphosphate + H2O = 6-carboxy-5,6,7,8-tetrahydropterin + triphosphate + acetaldehyde + 2 H(+) [RHEA:27966]
Member: 7-carboxy-7-deazaguanine synthase (EC 4.3.99.3). Genes: queE (CGC53_03310, A0A250FB21)
  6-carboxy-5,6,7,8-tetrahydropterin + H(+) = 7-carboxy-7-carbaguanine + NH4(+) [RHEA:27974]
